Organism: Spirodela polyrhiza
Source: MapMan bin assignment (MapMan store resource 545)

Genes assigned to this bin (1):
- spipo19g0014700

MapMan bin: Multi-process regulation > phosphatidylinositol and inositol phosphate system > biosynthesis > phosphatidylinositol kinase activities > phosphatidylinositol 3-kinase (VPS34)
Identifier: 27.6.1.4.1
Parent bin: Multi-process regulation > phosphatidylinositol and inositol phosphate system > biosynthesis > phosphatidylinositol kinase activities
